One subsystem of Minicystis-rosea (paromita98/RECONSTRUCTION-OF-GENOME-SCALE-METABOLIC-MODEL), a genome-scale metabolic model of Minicystis rosea: 21 reactions and 2 genes.

1. Ethanol:NAD+ oxidoreductase, EC 1.1.1.1
   NAD + Ethanol ⇌ H+ + NADH + Acetaldehyde  (cytosol)
   Genes: NZ_CP016211_1_3667514_3666414
   KEGG R00754; MetaNetX MNXR95725

2. Glycerol:NAD+ oxidoreductase, EC 1.1.1.21, 1.1.1.139
   NAD + Glycerol ⇌ H+ + NADH + D-Glyceraldehyde  (cytosol)
   Genes: NZ_CP016211_1_14617709_14618524 or NZ_CP016211_1_3667514_3666414
   KEGG R01036; MetaNetX MNXR95709

3. L-Leucine:2-oxoglutarate aminotransferase, EC 2.6.1.42
   2-Oxoglutarate + L-Leucine ⇌ L-Glutamate + 4MOP  (cytosol)
   KEGG R01090; MetaNetX MNXR96229

4. L-Valine:2-oxoglutarate aminotransferase, EC 2.6.1.42
   2-Oxoglutarate + L-Valine ⇌ L-Glutamate + 3-Methyl-2-oxobutanoate  (cytosol)
   KEGG R01214; MetaNetX MNXR96230

5. L-Isoleucine:2-oxoglutarate aminotransferase, EC 2.6.1.42
   2-Oxoglutarate + L-Isoleucine ⇌ L-Glutamate + 3MOP  (cytosol)
   KEGG R02199; MetaNetX MNXR96228

6. (3S)-3-Methyl-2-oxopentanoate carboxy-lyase, EC 4.1.1.72
   H+ + 3MOP → CO2 + 2-Methylbutanal  (cytosol)
   KEGG R03894; MetaNetX MNXR94925

7. Retinol:NAD+ oxidoreductase, EC 1.1.1.1
   NAD + Retinol ⇌ H+ + NADH + Retinal  (cytosol)
   Genes: NZ_CP016211_1_3667514_3666414
   KEGG R02124; MetaNetX MNXR103439

8. Propane-1,3-diol:NAD+ 1-oxidoreductase, EC 1.1.1.1
   H+ + NADH + Propanal ⇌ NAD + Optal  (cytosol)
   Genes: NZ_CP016211_1_3667514_3666414
   KEGG R02377; MetaNetX MNXR95727

9. Phenylethylalcohol:NAD+ oxidoreductase, EC 1.1.1.90
   NAD + 2-phenylethanol ⇌ H+ + NADH + alpha-Tolualdehyde  (cytosol)
   Genes: NZ_CP016211_1_3667514_3666414
   KEGG R02611; MetaNetX MNXR95722

10. 4-Hydroxyphenylethanol:NAD+ oxidoreductase, EC 1.1.1.90
   NAD + Tyrosol ⇌ H+ + NADH + 4-Hydroxyphenylacetaldehyde  (cytosol)
   Genes: NZ_CP016211_1_3667514_3666414
   KEGG R04304; MetaNetX MNXR108795

11. rxn03282, EC 1.1.1.1
   NAD + 5beta-Cholestane-3alpha,7alpha,26-triol ⇌ H+ + NADH + 3alpha,7alpha-Dihydroxy-5beta-cholestan-26-al  (cytosol)
   Genes: NZ_CP016211_1_3667514_3666414
   KEGG R04805; MetaNetX MNXR109129

12. 3,4-Dihydroxyphenylethyleneglycol:NAD+ oxidoreductase, EC 1.1.1.1
   NAD + 3,4-Dihydroxyphenylethyleneglycol ⇌ H+ + NADH + 3,4-Dihydroxymandelaldehyde  (cytosol)
   Genes: NZ_CP016211_1_3667514_3666414
   KEGG R04880; MetaNetX MNXR94833

13. 3-Methylbutanol:NAD(P) oxidoreductase, EC 1.1.1.1
   NAD + Isoamyl alcohol ⇌ H+ + NADH + 3-Methylbutanal  (cytosol)
   Genes: NZ_CP016211_1_3667514_3666414
   MetaNetX MNXR95720

14. 1-hydroxymethylnaphthalene:NAD+ oxidoreductase, EC 1.1.1.1
   NAD + 1-Naphthalenemethanol ⇌ H+ + NADH + 1-Naphthaldehyde  (cytosol)
   Genes: NZ_CP016211_1_3667514_3666414
   KEGG R06917; MetaNetX MNXR110642

15. (2-naphthyl)methanol:NAD+ oxidoreductase, EC 1.1.1.1
   NAD + (2-Naphthyl)methanol ⇌ H+ + NADH + 2-Naphthaldehyde  (cytosol)
   Genes: NZ_CP016211_1_3667514_3666414
   KEGG R06927; MetaNetX MNXR110652

16. Trichloroethanol:NAD+ oxidoreductase, EC 1.1.1.1
   H+ + NADH + Chloral hydrate → H2O + NAD + Trichloroethanol  (cytosol)
   Genes: NZ_CP016211_1_3667514_3666414
   KEGG R07105; MetaNetX MNXR110813

17. alcophosphamide:NAD+ oxidoreductase, EC 1.1.1.1
   H+ + NADH + Aldophosphamide ⇌ NAD + Alcophosphamide  (cytosol)
   Genes: NZ_CP016211_1_3667514_3666414
   KEGG R08281; MetaNetX MNXR111836

18. 2-phenyl-1,3-propanediol monocarbamate:NAD+ oxidoreductase, EC 1.1.1.1
   NAD + 2-Phenyl-1,3-propanediol monocarbamate ⇌ H+ + NADH + 3-Carbamoyl-2-phenylpropionaldehyde  (cytosol)
   Genes: NZ_CP016211_1_3667514_3666414
   KEGG R08306; MetaNetX MNXR111858

19. 4-hydroxy-5-phenyltetrahydro-1,3-oxazin-2-one:NAD+ oxidoreductase, EC 1.1.1.1
   NAD + 4-Hydroxy-5-phenyltetrahydro-1,3-oxazin-2-one ⇌ H+ + NADH + 5-Phenyl-1,3-oxazinane-2,4-dione  (cytosol)
   Genes: NZ_CP016211_1_3667514_3666414
   KEGG R08310; MetaNetX MNXR111862

20. trans-3-Chloro-2-propene-1-ol:NAD+ oxidoreductase, EC 1.1.1.1
   NAD + trans-3-Chloro-2-propene-1-ol ⇌ H+ + NADH + 3-Chloroallyl aldehyde  (cytosol)
   Genes: NZ_CP016211_1_3667514_3666414
   KEGG R05233; MetaNetX MNXR109409

21. cis-3-Chloro-2-propene-1-ol:NAD+ oxidoreductase, EC 1.1.1.1
   NAD + cis-3-Chloro-2-propene-1-ol ⇌ H+ + NADH + cis-3-Chloroallyl aldehyde  (cytosol)
   Genes: NZ_CP016211_1_3667514_3666414
   KEGG R05234; MetaNetX MNXR109410

Subsystem: L-leucine degradation III